Organism: Shigella sonnei Ss046. Proteins placed by automatic annotation (unreviewed entries).

Sub-pathway: GDP-L-fucose from GDP-alpha-D-mannose
Step 2 of 2: GDP-L-fucose synthase (EC 1.1.1.271). Genes: wcaG (SSON_2105, Q3Z0F1)
  GDP-beta-L-fucose + NADP(+) = GDP-4-dehydro-alpha-D-rhamnose + NADPH + H(+) [RHEA:18885]

Pathway: GDP-L-fucose biosynthesis via de novo pathway (nucleotide-sugar biosynthesis) in Shigella sonnei Ss046.
